Pathway: Folate transport and metabolism - Micromonospora tulbaghiae
KEGG pathway mtua04981
Organism: Micromonospora tulbaghiae (Prokaryotes > Bacteria > Actinomycetota > Micromonospora)
Derived from the reference map by orthology, which does not show that the pathway is active here.
Class: Organismal Systems > Digestive system

## Genes
- CSH63_20965: 5-formyltetrahydrofolate cyclo-ligase [K01934; EC 6.3.3.2]
- CSH63_05540: serine hydroxymethyltransferase [K00600; EC 2.1.2.1]
- CSH63_07720: serine hydroxymethyltransferase [K00600; EC 2.1.2.1]
- CSH63_04010: hypothetical protein [K00560; EC 2.1.1.45]
- metH (CSH63_10475): methionine synthase [K00548; EC 2.1.1.13]
